A KEGG organism pathway
Organism: Asticcacaulis excentricus (Prokaryotes > Bacteria > Alphaproteobacteria > Asticcacaulis)
The steps and any description are KEGG's general ones. This genome's genes are matched to them by orthology.

Interactions and regulation (reference wiring, genes placed by orthology)
* Key: -> activation, -| inhibition, => induced expression, =| repressed expression, --- binding, -+- dissociation, ..> indirect effect, -/- lost interaction, ... state change.
* Sulfate/Thiosulfate is linked to the complex of Astex_1660 [cysA] + Astex_1659 [cysW] + Astex_1658 [cysU] (relation type not given)
* Orthophosphate is linked to the complex of Astex_3371 [pstB] + Astex_3372 [pstA] + Astex_3373 [pstC] + Astex_3374 [pstS] (relation type not given)
* Nitrate/Nitrite/Cyanate is linked to the complex of Astex_1234 [nrtC] + Astex_1235 [nrtB] + Astex_1236 [nrtA] (relation type not given)
* Orthophosphoric monoester is linked to the complex of Astex_0276 [phnC] + Astex_0274 [phnE] + Astex_0275 [phnD] (relation type not given)
* Lipopolysaccharide is linked to Astex_2276 [wzt] (relation type not given)
* Spermidine/Putrescine is linked to the complex of Astex_0826 [potA] + Astex_0824 [potB] + Astex_0825 [potC] + Astex_0823 [potD] (relation type not given)
* Molybdate is linked to the complex of Astex_1933 [modC] + Astex_1934 [modB] + Astex_1935 [modA] (relation type not given)
* L-Amino acid is linked to Astex_2892 [aapJ] (relation type not given)
* Lipoprotein is linked to the complex of Astex_2841 [lolD] + Astex_2840 [lolC_E_F] (relation type not given)
* Lipopolysaccharide is linked to the complex of Astex_0119 [lptB] + Astex_3029 [lptG] + Astex_3028 [lptF] (relation type not given)
* Heme is linked to the complex of Astex_0444 [ccmA] + Astex_0443 [ccmB] + Astex_0442 [ccmC] (relation type not given)
* Maltose/Maltodextrin is linked to Astex_2123 [malK] (relation type not given)
* Galactose oligosaccharide/Cyclomaltodextrin/Maltodextrin is linked to Astex_2123 [malK] (relation type not given)
* Mannitol/D-Sorbitol is linked to Astex_2123 [malK] (relation type not given)
* D-Methionine is linked to the complex of Astex_3334 [metN] + Astex_3333 [metI] + Astex_3332 [metQ] (relation type not given)
* Pectate/D-Galacturonate is linked to the complex of Astex_2121 [togN] + Astex_2122 [togM] + Astex_2120 [togB] (relation type not given)
* alpha,alpha-Trehalose/Maltose is linked to Astex_2123 [malK] (relation type not given)
* Phospholipid is linked to the complex of Astex_1527 [mlaF] + Astex_1526 [mlaE] + Astex_1528 [mlaD] (relation type not given)
* myo-Inositol is linked to the complex of Astex_3581 [iatA] + Astex_3580 [iatP] + Astex_3582 [ibpA] (relation type not given)

Genes
* Astex_1657: sulfate ABC transporter, periplasmic sulfate-binding protein [K23163]
* Astex_1658: sulfate ABC transporter, inner membrane subunit CysT [K02046]
* Astex_1659: sulfate ABC transporter, inner membrane subunit CysW [K02047]
* Astex_1660: sulfate ABC transporter, ATPase subunit [K02045; EC 7.3.2.3]
* Astex_1236: nitrate binding protein NrtA [K15576]
* Astex_1235: nitrate ABC transporter, inner membrane subunit [K15577]
* Astex_1234: nitrate ABC transporter, ATPase subunits C and D [K15578; EC 7.3.2.4]
* Astex_1935: molybdenum ABC transporter, periplasmic molybdate-binding protein [K02020]
* Astex_1934: molybdate ABC transporter, inner membrane subunit [K02018]
* Astex_1933: ABC transporter related protein [K02017; EC 7.3.2.5]
* Astex_0823: extracellular solute-binding protein family 1 [K11069]
* Astex_0825: binding-protein-dependent transport systems inner membrane component [K11070]
* Astex_0824: binding-protein-dependent transport systems inner membrane component [K11071]
* Astex_0826: spermidine/putrescine ABC transporter ATPase subunit [K11072; EC 7.6.2.11]
* Astex_2123: ABC transporter related protein [K10111; EC 7.5.2.-]
* Astex_2120: extracellular solute-binding protein family 1 [K10192]
* Astex_2122: binding-protein-dependent transport systems inner membrane component [K10193]
* Astex_2121: binding-protein-dependent transport systems inner membrane component [K10194]
* Astex_1528: Mammalian cell entry related domain protein [K02067]
* Astex_1526: protein of unknown function DUF140 [K02066]
* Astex_1527: ABC transporter related protein [K02065]
* Astex_3582: periplasmic binding protein/LacI transcriptional regulator [K17208]
* Astex_3580: inner-membrane translocator [K17209]
* Astex_3581: ABC transporter related protein [K17210]
* Astex_3374: phosphate ABC transporter, periplasmic phosphate-binding protein [K02040]
* Astex_3373: phosphate ABC transporter, inner membrane subunit PstC [K02037]
* Astex_3372: phosphate ABC transporter, inner membrane subunit PstA [K02038]
* Astex_3371: phosphate ABC transporter, ATPase subunit [K02036; EC 7.3.2.1]
* Astex_0275: phosphonate ABC transporter, periplasmic phosphonate-binding protein [K02044]
* Astex_0274: phosphonate ABC transporter, inner membrane subunit [K02042]
* Astex_0276: phosphonate ABC transporter, ATPase subunit [K02041; EC 7.3.2.2]
* Astex_2892: extracellular solute-binding protein family 3 [K09969]
* Astex_3332: NLPA lipoprotein [K02073]
* Astex_3333: binding-protein-dependent transport systems inner membrane component [K02072]
* Astex_3334: ABC transporter related protein [K02071]
* Astex_2276: ABC transporter related protein [K09691; EC 7.5.2.14]
* Astex_2840: lipoprotein releasing system, transmembrane protein, LolC/E family [K09808]
* Astex_2841: ABC transporter related protein [K09810; EC 7.6.2.-]
* Astex_0441: heme exporter protein CcmD [K02196]
* Astex_0442: heme exporter protein CcmC [K02195]
* Astex_0443: heme exporter protein CcmB [K02194]
* Astex_0444: heme exporter protein CcmA [K02193; EC 7.6.2.5]
* Astex_3028: permease YjgP/YjgQ family protein [K07091]
* Astex_3029: permease YjgP/YjgQ family protein [K11720]
* Astex_0119: ABC transporter related protein [K06861; EC 7.5.2.5]
* Astex_3265: protein of unknown function DUF214 [K09811]
* Astex_3266: ABC transporter related protein [K09812]
* Astex_3516: ABC transporter transmembrane region [K11085; EC 7.5.2.6]
* Astex_1972: ABC transporter transmembrane region [K24821]
* Astex_0833: ABC transporter related protein [K18893]
* Astex_0921: ABC transporter related protein [K16012]
* Astex_0922: ABC transporter, CydDC cysteine exporter (CydDC-E) family, permease/ATP-binding protein CydD [K16013]
* Astex_0041: protein of unknown function DUF214 [K05685; EC 7.6.2.-]

This pathway is ABC transporters - Asticcacaulis excentricus.
KEGG pathway aex02010
Class: Environmental Information Processing > Membrane transport

The ATP-binding cassette (ABC) transporters form one of the largest known protein families, and are widespread in bacteria, archaea, and eukaryotes. They couple ATP hydrolysis to active transport of a wide variety of substrates such as ions, sugars, lipids, sterols, peptides, proteins, and drugs. The structure of a prokaryotic ABC transporter usually consists of three components; typically two integral membrane proteins each having six transmembrane segments, two peripheral proteins that bind and hydrolyze ATP, and a periplasmic (or lipoprotein) substrate-binding protein. Many of the genes for the three components form operons as in fact observed in many bacterial and archaeal genomes. On the other hand, in a typical eukaryotic ABC transporter, the membrane spanning protein and the ATP-binding protein are fused, forming a multi-domain protein with the membrane-spanning domain (MSD) and the nucleotide-binding domain (NBD).
